Organism: Gallus gallus

Inferred computationally, by protein orthology, from the curated human pathway; names of forms and residue numbers follow that pathway's proteins.

Steps, following the curated links (steps without a link are placed after those that make their inputs):

(1) Recruitment of PI3K to plasma membrane
Equation: phospho-TRAT1 [plasma membrane] + PI3K [cytosol] → PI3K bound to TRAT [plasma membrane]
Where:
  phospho-TRAT1: with O4'-phospho-L-tyrosine at 63, O4'-phospho-L-tyrosine at 79, O4'-phospho-L-tyrosine at 110
  PI3K = complex of PI3K-regulatory subunit, PI3K-catalytic subunit
  PI3K-regulatory subunit = any of PIK3R1, PIK3R2
  PI3K-catalytic subunit = any of PIK3CA, PIK3CB (RCJMB04_1m2)
  PI3K bound to TRAT = complex of phospho-TRAT1, PI3K
References, PMID: 12660731, 9687533, 16612002
Follows, from another pathway: PLC-gamma1 hydrolyses PIP2
Followed by: step 2
Leads on, in another pathway, to: PI3K phosphorylates PIP2 to PIP3

(2) PI3K bound to TRAT1 phosphorylates PIP2 to PIP3
Equation: ATP [cytosol] + PIP2 [plasma membrane] → ADP [cytosol] + PIP3 [plasma membrane]
Enzyme or catalyst: PI3K bound to TRAT [plasma membrane], 1-phosphatidylinositol-4,5-bisphosphate 3-kinase activity (active unit: PIK3CA) (EC 2.7.1.153)
Where:
  PIP2 = 1-phosphatidyl-1D-myo-inositol 4,5-bisphosphate(5-)
  PIP3 = 1-phosphatidyl-1D-myo-inositol 3,4,5-trisphosphate(7-)
References, PMID: 12660731
Followed by: step 4, step 3
Leads on, in another pathway, to: PIP3 recruits PDPK1 to the membrane; PIP3 recruits PDK1 and AKT to the membrane; PIP3 recruits AKT to the membrane

(3) Hydrolysis of PIP3 to PI(3,4)P2
Equation: PIP3 [plasma membrane] + H2O [cytosol] → PI(3,4)P2 [plasma membrane] + Pi [cytosol]
Enzyme or catalyst: INPP5D [cytosol], phosphatidylinositol-3,4,5-trisphosphate 3-phosphatase activity (EC 3.1.3.67)
Where:
  PI(3,4)P2 = 1-phosphatidyl-1D-myo-inositol 3,4-bisphosphate
References, PMID: 10716940, 11884229
Followed by: step 4

(4) Translocation of PDK1 to Plasma membrane
Equation: PDPK1 [cytosol] + PIP3, PI(3,4)P2 [plasma membrane] → PDK1:PIP2,PIP3 [plasma membrane]
Where:
  PIP3, PI(3,4)P2 = any of PIP3, PI(3,4)P2
  PDK1:PIP2,PIP3 = complex of PIP3, PI(3,4)P2, PDPK1
References, PMID: 10698680
Follows, from another pathway: CD28 bound PI3K phosphorylates PIP2 to PIP3; Phosphorylation of PIP2 to PIP3 by PI3K
Followed by: step 14

(5) Phosphorylation of PKC theta
Equation: 3 ATP [cytosol] + p-Y90-PKC-theta:DAG [plasma membrane] → Active PKC theta bound to DAG [plasma membrane] + 3 ADP [cytosol]
Enzyme or catalyst: PDK1:PIP2,PIP3 [plasma membrane], protein serine/threonine kinase activity (EC 2.7.11.-)
Where:
  p-Y90-PKC-theta:DAG = complex of DAGs, p-Y90-PRKCQ
  DAGs = diglyceride
  p-Y90-PRKCQ: with O4'-phospho-L-tyrosine at 90
  Active PKC theta bound to DAG = complex of p-Y90,T538,S676,S695-PRKCQ, DAGs
  p-Y90,T538,S676,S695-PRKCQ: with O4'-phospho-L-tyrosine at 90, O-phospho-L-threonine at 538, O-phospho-L-serine at 676, O-phospho-L-serine at 695
References, PMID: 16978534, 12473184
Followed by: step 6

(6) Translocation of CARMA1 to Plasma membrane
Equation: PDK1:PIP2,PIP3 [plasma membrane] + CARD11 [cytosol] → CARMA1 bound to PDK1 [plasma membrane]
Where:
  CARMA1 bound to PDK1 = complex of PDK1:PIP2,PIP3, CARD11
References, PMID: 15541657, 17468049, 15122200
Followed by: step 7

(7) Phosphorylation of CARMA1
Equation: ATP [cytosol] + CARMA1 bound to PDK1 [plasma membrane] → ADP [cytosol] + Activated CARMA1 [plasma membrane]
Enzyme or catalyst: Active PKC theta bound to DAG [plasma membrane], protein serine/threonine kinase activity (EC 2.7.11.-)
Where:
  Activated CARMA1 = complex of phospho-CARD11 {O-phospho-L-serine at 559}, PDK1:PIP2,PIP3
References, PMID: 16356855, 17468049, 16356853
Followed by: step 8

(8) Oligomerization of CARMA1
Equation: Activated CARMA1 [plasma membrane] + 2 phospho-CARD11 {O-phospho-L-serine at 559} [cytosol] → CARMA1 trimer [plasma membrane]
Where:
  CARMA1 trimer = complex of 3 phospho-CARD11 {O-phospho-L-serine at 559}, PDK1:PIP2,PIP3
References, PMID: 15541657
Followed by: step 9

(9) Interaction of Bcl10 to CARMA1
Equation: BCL10 [cytosol] + CARMA1 trimer [plasma membrane] → Bcl10 bound to CARMA1 [plasma membrane]
Where:
  Bcl10 bound to CARMA1 = complex of BCL10, CARMA1 trimer
References, PMID: 17468049, 15122200
Followed by: step 10

(10) Phosphorylation of Bcl10
Equation: ATP [cytosol] + Bcl10 bound to CARMA1 [plasma membrane] → ADP [cytosol] + Phosphorylated Bcl10 bound to CARMA1 and RIP2 [plasma membrane]
Enzyme or catalyst: RIPK2 (RCJMB04_15n4) [cytosol], protein serine/threonine kinase activity (EC 2.7.11.-)
Where:
  Phosphorylated Bcl10 bound to CARMA1 and RIP2 = complex of phospho-BCL10, CARMA1 trimer
  phospho-BCL10: with phosphorylated residue
References, PMID: 17468049
Followed by: step 11

(11) Oligomerization of Bcl10
Equation: Phosphorylated Bcl10 bound to CARMA1 and RIP2 [plasma membrane] + 2 phospho-BCL10 [cytosol] → Bcl10 trimer bound to CARMA1 trimer [plasma membrane]
Where:
  Bcl10 trimer bound to CARMA1 trimer = complex of 3 phospho-BCL10, CARMA1 trimer
References, PMID: 15122200
Followed by: step 12

(12) Interaction and oligomerization of MALT1 to Bcl10
Equation: Bcl10 trimer bound to CARMA1 trimer [plasma membrane] + MALT1 trimer [cytosol] → MALT1 trimer bound to Bcl10 and CARMA1 trimer [plasma membrane]
Where:
  MALT1 trimer = complex of 3 PCASP1
  MALT1 trimer bound to Bcl10 and CARMA1 trimer = complex of Bcl10 trimer bound to CARMA1 trimer, MALT1 trimer
References, PMID: 15125833
Followed by: step 13

(13) Translocation of TRAF6 to CBM complex
Equation: MALT1 trimer bound to Bcl10 and CARMA1 trimer [plasma membrane] + 3 TRAF6 [cytosol] → TRAF6 trimer bound to CBM complex [plasma membrane]
Where:
  TRAF6 trimer bound to CBM complex = complex of MALT1 trimer bound to Bcl10 and CARMA1 trimer, 3 TRAF6
References, PMID: 15125833

(14) Translocation of PKC theta to plasma membrane
Equation: DAGs [plasma membrane] + PRKCQ [cytosol] → PKC-theta (open): DAG [plasma membrane]
Where:
  PKC-theta (open): DAG = complex of PRKCQ, DAGs
References, PMID: 11358993, 16978534, 12473184, 17548359
Follows, from another pathway: Hydrolysis of PIP2 by PLCG
Leads on, in another pathway, to: Phosphorylation of PKC-theta

(15) PTEN dephosphorylates PIP3
Equation: PIP3 [plasma membrane] + H2O [cytosol] → PIP2 [plasma membrane] + Pi [cytosol]
Enzyme or catalyst: PTEN [cytosol], phosphatidylinositol-3,4,5-trisphosphate 3-phosphatase activity (EC 3.1.3.67)
References, PMID: 9811831, 12808147, 10555148, 9593664, 8681945
Follows, from another pathway: PI3K produces PIP3 and other phosphatidyl inositides; PI3K phosphorylates PIP2 to PIP3; PI(4,5)P2 is phosphorylated to PI(3,4,5)P3 by PIK3C[1] at the plasma membrane; PI(3,4)P2 is phosphorylated to PI(3,4,5)P3 by PIP5K1A-C at the plasma membrane
Leads on, in another pathway, to: PI(4,5)P2 is phosphorylated to PI(3,4,5)P3 by PIK3C[1] at the plasma membrane; PI(4,5)P2 is dephosphorylated to PI4P by SYNJ/INPP5[1] at the plasma membrane; PI(4,5)P2 is hydrolysed to I(1,4,5)P3 and DAG by tethered PLC[1] at the plasma membrane; PI(4,5)P2 is hydrolysed to I(1,4,5)P3 and DAG by cytosolic PLC[2] at the plasma membrane; PI(4,5)P2, PI(3,4)P2 and PI(3,4,5)P3 are dephosphorylated to PI5P, PI3P and PI(3,4)P by INPP5F at the endosome membrane

(16) Activation of TAK1-TAB2 complex
Equation: 2 ATP [cytosol] + Ub-TRAF6 trimer bound to CBM complex [plasma membrane] + TAB2/TAK1 complex [cytosol] → 2 ADP [cytosol] + TAK1/TAB2 complex bound to TRAF6/CBM complex [plasma membrane]
Enzyme or catalyst: TAB2/TAK1 complex [cytosol], protein serine/threonine kinase activity (active unit: p-MAP3K7) (EC 2.7.11.-)
Where:
  Ub-TRAF6 trimer bound to CBM complex = complex of MALT1 trimer bound to Bcl10 and CARMA1 trimer, 3 K63polyUb-TRAF6
  K63polyUb-TRAF6: with ubiquitinylated lysine at 124
  TAB2/TAK1 complex = complex of p-MAP3K7, TAB2
  p-MAP3K7: with phosphorylated residue
  TAK1/TAB2 complex bound to TRAF6/CBM complex = complex of Ub-TRAF6 trimer bound to CBM complex, phosphorylated TAK1 bound to TAB2
  phosphorylated TAK1 bound to TAB2 = complex of TAB2, p-T184,T187-MAP3K7
  p-T184,T187-MAP3K7: with O-phospho-L-threonine at 184, O-phospho-L-threonine at 187
References, PMID: 15125833, 16056267, 17496917
Followed by: step 17

(17) Activation of IKK complex
Equation: CHUK:IKBKB:IKBKG + 2 ATP → 2 ADP + CHUK:p-S177,S181-IKBKB:IKBKG
Location: cytosol
Enzyme or catalyst: TAK1/TAB2 complex bound to TRAF6/CBM complex [plasma membrane], protein serine/threonine kinase activity (active unit: p-T184,T187-MAP3K7) (EC 2.7.11.-)
Where:
  CHUK:IKBKB:IKBKG = complex of CWF19L1, IKBKG, IKBKB
  CHUK:p-S177,S181-IKBKB:IKBKG = complex of p-S177,S181-IKBKB, CWF19L1, IKBKG
  p-S177,S181-IKBKB: with O-phospho-L-serine at 177, O-phospho-L-serine at 181
References, PMID: 17047224

(18) 26S proteasome processes K48PolyUb-K21,22-p-S32,36-IkBA:NF-kB complex to form NF-kB complex
Equation: K48PolyUb-K21,22-p-S32,36-IkBA:NF-kB complex → NFKB1(1-433):RELA
Location: cytosol
Enzyme or catalyst: 26S proteasome, endopeptidase activity
Where:
  K48PolyUb-K21,22-p-S32,36-IkBA:NF-kB complex = complex of NFKB1(1-433):RELA, phospho-NFKBIA {O-phospho-L-serine at 32, O-phospho-L-serine at 36, ubiquitinylated lysine at 21, ubiquitinylated lysine at 22}
  NFKB1(1-433):RELA = complex of RELA, NFKB1(1-433)
  26S proteasome = complex of 19S regulatory particle, 20S core particle
  19S regulatory particle = complex of 19S RP base, 19S RP lid
  19S RP base = complex of PSMC4:PSMC5, PSMC3:PSMC6, PSMD1, PSMC2:PSMC1:PSMD2, ADRM1
  PSMC4:PSMC5 = complex of Ghost homologue of PSMC4, PSMC5
  PSMC3:PSMC6 = complex of PSMC3, PSMC6
  PSMC2:PSMC1:PSMD2 = complex of PSMC2:PSMC1, PSMD2
  PSMC2:PSMC1 = complex of PSMC2 (RCJMB04_2j13), PSMC1
  19S RP lid = complex of 19S RP lid particle 2, PSMD8
  19S RP lid particle 2 = complex of 19S RP Lid Module 1, 19S RP lid particle 3
  19S RP Lid Module 1 = complex of PSMD7:PSMD12:PSMD13:PSMD14, PSMD11
  PSMD7:PSMD12:PSMD13:PSMD14 = complex of PSMD7, PSMD12, PSMD13, PSMD14
  19S RP lid particle 3 = complex of PSMD3, Ghost homologue of SEM1, PSMD6
  20S core particle = complex of 2 20S CP outer ring, 2 20S CP inner ring
  20S CP outer ring = complex of PSMA7, PSMA2, PSMA3 (RCJMB04_6b22), PSMA6, PSMA5, PSMA1, Ghost homologue of PSMA4
  20S CP inner ring = complex of Ghost homologue of PSMB3, PSMB1, cpsmb7, Ghost homologue of PSMB6, Ghost homologue of PSMB5, Ghost homologue of PSMB2, PSMB4
References, PMID: 9990853, 24854014, 9362451, 27203180
Followed by: step 19

(19) Released NF-kB complex is transported to the nucleus
Equation: NFKB1(1-433):RELA [cytosol] → NFKB1(1-433):RELA [nucleoplasm]
References, PMID: 17072321

(20) p-S177,S181-IKKB:IKKA:pUb-NEMO phosphorylates IkB-alpha:NF-kB
Equation: 2 ATP + IkB(alpha):NF-kB complex → 2 ADP + p-S32,36-IkB-alpha:NF-kB complex
Location: cytosol
Enzyme or catalyst: CHUK:p-S177,S181-IKBKB:pUb-IKBKG, protein serine/threonine kinase activity (active unit: p-S177,S181-IKBKB) (EC 2.7.11.-)
Where:
  IkB(alpha):NF-kB complex = complex of NFKBIA, NFKB1(1-433):RELA
  p-S32,36-IkB-alpha:NF-kB complex = complex of NFKB1(1-433):RELA, phospho-NFKBIA {O-phospho-L-serine at 32, O-phospho-L-serine at 36}
  CHUK:p-S177,S181-IKBKB:pUb-IKBKG = complex of p-S177,S181-IKBKB, CWF19L1, K63polyUb-IKBKG
  K63polyUb-IKBKG: with ubiquitinylated lysine at 321, ubiquitinylated lysine at 325, ubiquitinylated lysine at 326, ubiquitinylated lysine
References, PMID: 15371334, 8601309, 15145317, 10837071, 9252186, 17363905
Leads on, in another pathway, to: NF-kB migrates to the nucleus and turns on transcription

Members (47): ADRM1, BCL10, CARD11, CWF19L1, IKBKB, IKBKG, INPP5D, MAP3K7, NFKB1, NFKBIA, PCASP1, PDPK1, PIK3CA, PIK3R1, PIK3R2, PRKCQ, PSMA1, PSMA2, PSMA5, PSMA6, PSMA7, PSMB1, PSMB4, PSMC1, PSMC3, PSMC5, PSMC6, PSMD1, PSMD11, PSMD12, PSMD13, PSMD14, PSMD2, PSMD3, PSMD6, PSMD7, PSMD8, PTEN, RCJMB04_15n4, RCJMB04_1m2, RCJMB04_2j13, RCJMB04_6b22, RELA, TAB2, TRAF6, TRAT1, cpsmb7

These steps make up the pathway: Downstream TCR signaling
Reactome R-GGA-202424

Part of: TCR signaling

References, PMID: 15084594